One subsystem of EMBL GEMs Bacillus plakortidis DSM 19153, a genome-scale metabolic model of Bacillus plakortidis DSM 19153: 6 reactions and 7 genes.
The model file names no subsystems; reactions are grouped by the subsystem or pathway that their identifiers have in BiGG, VMH, KEGG or MetaCyc, so a group may be only a fragment of its pathway.

- Dihydroxyacetone phosphate => Methylglyoxal + Phosphate in the cytosol. Methylglyoxal synthase (EC 4.2.3.3), encoded by WP_038477989.1 or WP_038480193.1 (can also be spontaneous).
- H+ + Methylglyoxal + NADPH => Acetol + NADP+ in the cytosol. Aldose reductase (methylglyoxal) (EC 1.1.1.-), encoded by WP_055735932.1 or WP_055736664.1.
- H+ + Methylglyoxal + NADH => D-Lactaldehyde + NAD+ in the cytosol. D-Lactaldehyde:NAD+ 1-oxidoreductase (EC 1.1.1.79), encoded by WP_055737173.1.
- H+ + Methylglyoxal + NADPH => L-Lactaldehyde + NADP+ in the cytosol. L-Lactaldehyde:NADP+ 1-oxidoreductase (EC 1.2.1.49), no gene assigned.
- Reduced glutathione + Methylglyoxal => (R)-S-Lactoylglutathione in the cytosol. Lactoylglutathione lyase (EC 4.4.1.5), encoded by WP_038476480.1.
- H2O + (R)-S-Lactoylglutathione => Reduced glutathione + H+ + D-Lactate in the cytosol. Hydroxyacylglutathione hydrolase (EC 3.1.2.6), encoded by WP_038481330.1.

Genes: WP_055735932.1, WP_055736664.1, WP_038481330.1, WP_055737173.1, WP_038476480.1, WP_038477989.1, WP_038480193.1

Subsystem: Methylglyoxal Metabolism